A KEGG organism pathway
Organism: Primulina eburnea (Eukaryotes > Plants > Eudicots > African violet family)
Derived from the reference map by orthology, which does not show that the pathway is active here.

## Reaction sequence 1
1. Pectin => Pectate. Pectin + n H2O <=> n Methanol + Pectate (R02362, EC 3.1.1.11). Catalysed by pectinesterase: 140804231, 140804980, 140806261, 140807585, 140808406, 140809964, 140810843, 140811690, 140812450, 140812940, 140813201, 140813324, 140813333, 140813554, 140814311, 140815156, 140815369, 140816694, 140818107, 140818355, 140818652, 140823940, 140824485, 140824486, 140825485, 140825812, 140825814, 140825908, 140826829, 140830016, 140830774, 140831606, 140833132, 140833442, 140833916, 140840112, 140840486, 140841211, 140842296, 140842297.
2. Pectate => Digalacturonate. Pectate + H2O <=> Digalacturonate + Pectate (R02360, EC 3.2.1.15). Catalysed by polygalacturonase: 140804906, 140805213, 140805576, 140805577, 140805659, 140811619, 140821622, 140822002, 140822862, 140824423, 140828268, 140828303, 140829981, 140836258, 140842828.
3. Digalacturonate => D-Galacturonate. Digalacturonate + H2O <=> 2 D-Galacturonate (R07413, EC 3.2.1.67). Catalysed by galacturan 1,4-alpha-galacturonidase: 140808684, 140809800, 140810519, 140810914, 140811253, 140813191, 140813782, 140814045, 140818964, 140818969, 140819756, 140829764, 140837706, 140841338.

## Reaction sequence 2
1. myo-Inositol => D-Glucuronate. myo-Inositol + Oxygen <=> D-Glucuronate + H2O (R01184, EC 1.13.99.1). Catalysed by inositol oxygenase: 140803497, 140807452, 140818147, 140828142.
2. D-Glucuronate <=> D-Glucuronate 1-phosphate. ATP + D-Glucuronate <=> ADP + D-Glucuronate 1-phosphate (R01476, EC 2.7.1.43). Catalysed by glucuronokinase: 140806339, 140821589.
3. D-Glucuronate 1-phosphate <=> UDP-glucuronate. UTP + D-Glucuronate 1-phosphate <=> Diphosphate + UDP-glucuronate (R01381, EC 2.7.7.64). Catalysed by UDP-sugar pyrophosphorylase: 140808038, 140816404, 140819662.

## Further reactions
- UDP-glucose <=> UDP-glucuronate. UDP-glucose + H2O + 2 NAD+ <=> UDP-glucuronate + 2 NADH + 2 H+ (R00286, EC 1.1.1.22). Catalysed by UDPglucose 6-dehydrogenase: 140836292, 140838171, 140839553, 140842817.
- D-Glucuronate <=> L-Gulonate. L-Gulonate + NADP+ <=> D-Glucuronate + NADPH + H+ (R01481, EC 1.1.1.2). Catalysed by alcohol dehydrogenase (NADP+): 140826252, 140842508.
- Xylitol <=> D-Xylulose. Xylitol + NAD+ <=> D-Xylulose + NADH + H+ (R01896, EC 1.1.1.14). Catalysed by L-iditol 2-dehydrogenase: 140841071.
- D-Xylulose <=> D-Xylulose 5-phosphate. ATP + D-Xylulose <=> ADP + D-Xylulose 5-phosphate (R01639, EC 2.7.1.17). Catalysed by xylulokinase: 140821206, 140827621.
- D-Glucose 1-phosphate => UDP-glucose. UTP + D-Glucose 1-phosphate <=> Diphosphate + UDP-glucose (R00289, EC 2.7.7.64, 2.7.7.9). Catalysed by UTP--glucose-1-phosphate uridylyltransferase: 140836480, 140838382, 140841413; UDP-sugar pyrophosphorylase: 140808038, 140816404, 140819662.
- D-Xylose <=> D-Xylulose (R01432, EC 5.3.1.5). Catalysed by xylose isomerase: 140809772, 140836978.
- Pectate => D-Galacturonate. Pectate + H2O <=> D-Galacturonate + Pectate (R01982, EC 3.2.1.15, 3.2.1.67). Catalysed by polygalacturonase: 140804906, 140805213, 140805576, 140805577, 140805659, 140811619, 140821622, 140822002, 140822862, 140824423, 140828268, 140828303, 140829981, 140836258, 140842828; galacturan 1,4-alpha-galacturonidase: 140808684, 140809800, 140810519, 140810914, 140811253, 140813191, 140813782, 140814045, 140818964, 140818969, 140819756, 140829764, 140837706, 140841338.
- Pectate => 4-(4-Deoxy-alpha-D-gluc-4-enuronosyl)-D-galacturonate. Pectate <=> 4-(4-Deoxy-alpha-D-gluc-4-enuronosyl)-D-galacturonate + Pectate (R02361, EC 4.2.2.2). Catalysed by pectate lyase: 140804357, 140806289, 140807984, 140808584, 140809352, 140810550, 140812807, 140814548, 140814998, 140816332, 140817554, 140819519, 140820714, 140822245, 140823913, 140825577, 140826114, 140826167, 140827817, 140828019, 140829464, 140830467, 140830638, 140831889, 140832813, 140834170, 140836271, 140837051, 140837154, 140837449, 140838154, 140842180, 140842583.
- D-Ribulose 5-phosphate <=> D-Xylulose 5-phosphate (R01529, EC 5.1.3.1). Catalysed by ribulose-phosphate 3-epimerase: 140825274, 140837134.
- D-Ribulose <=> D-Ribulose 5-phosphate. ATP + D-Ribulose <=> ADP + D-Ribulose 5-phosphate (R01526, EC 2.7.1.47). Catalysed by D-ribulokinase: 140839397; D-ribulokinase: 140841830, 140841845.

This pathway is Pentose and glucuronate interconversions - Primulina eburnea.
KEGG pathway pebu00040
Class: Metabolism > Carbohydrate metabolism

## Modules complete in this genome
- Pectin degradation (M00081)
- UDP-GlcA biosynthesis, myo-inositol => GlcA => UDP-GlcA (M00994)
